Siroheme biosynthesis in Actinophytocola algeriensis

Class: Porphyrin-containing compound metabolism. Proteins placed by automatic annotation (unreviewed entries).

Sub-pathway: sirohydrochlorin from precorrin-2
Step 1 of 1: precorrin-2 dehydrogenase (EC 1.3.1.76). Genes: FHR82_006718 (A0A7W7QB89)
  precorrin-2 + NAD(+) = sirohydrochlorin + NADH + 2 H(+) [RHEA:15613]
